L-leucine biosynthesis in Pedobacter chitinilyticus

Class: Amino-acid biosynthesis. Proteins placed by automatic annotation (unreviewed entries).

Sub-pathway: L-leucine from 3-methyl-2-oxobutanoate
Step 2 of 4: 3-isopropylmalate dehydratase (EC 4.2.1.33). Genes: leuC (DPV69_09715, A0A3S3PHU0), leuD (DPV69_09730, A0A3S3PUT3)
  (2R,3S)-3-isopropylmalate = (2S)-2-isopropylmalate [RHEA:32287]
Step 3 of 4: 3-isopropylmalate dehydrogenase (EC 1.1.1.85). Genes: leuB (DPV69_09740, A0A443YXD3)
  (2R,3S)-3-isopropylmalate + NAD(+) = 4-methyl-2-oxopentanoate + CO2 + NADH [RHEA:32271]
Step 4 of 4: branched-chain-amino-acid transaminase (EC 2.6.1.42). Genes: DPV69_13890 (A0A3S3PB92)
  L-leucine + 2-oxoglutarate = 4-methyl-2-oxopentanoate + L-glutamate [RHEA:18321]
  L-valine + 2-oxoglutarate = 3-methyl-2-oxobutanoate + L-glutamate [RHEA:24813]
  L-isoleucine + 2-oxoglutarate = (S)-3-methyl-2-oxopentanoate + L-glutamate [RHEA:24801]
Step 4 of 4: branched-chain-amino-acid transaminase (EC 2.6.1.42). Genes: ilvE (DPV69_09690, A0A443YXB7)
  L-isoleucine + 2-oxoglutarate = (S)-3-methyl-2-oxopentanoate + L-glutamate [RHEA:24801]
  L-leucine + 2-oxoglutarate = 4-methyl-2-oxopentanoate + L-glutamate [RHEA:18321]
  L-valine + 2-oxoglutarate = 3-methyl-2-oxobutanoate + L-glutamate [RHEA:24813]
